Organism: Thermoanaerobaculum aquaticum. Proteins placed by automatic annotation (unreviewed entries).

Sub-pathway: heme O from protoheme
Step 1 of 1: heme o synthase (EC 2.5.1.141). Genes: ctaB (EG19_02690, A0A062XZI9)
  heme b + (2E,6E)-farnesyl diphosphate + H2O = Fe(II)-heme o + diphosphate [RHEA:28070]

Pathway: heme O biosynthesis (porphyrin-containing compound metabolism) in Thermoanaerobaculum aquaticum.
